Arginine and proline metabolism - Streptomyces qaidamensis
KEGG pathway stsi00330
Organism: Streptomyces qaidamensis (Prokaryotes > Bacteria > Actinomycetota > Streptomyces)
Derived from the reference map by orthology, which does not show that the pathway is active here.
Class: Metabolism > Amino acid metabolism

[Proline metabolism (module M00972, complete in this genome)]
(1) L-Ornithine <=> L-Glutamate 5-semialdehyde. L-Ornithine + 2-Oxoglutarate <=> L-Glutamate 5-semialdehyde + L-Glutamate (R00667, EC 2.6.1.13). Catalysed by ornithine--oxo-acid transaminase: rocD (A4E84_06005), A4E84_34795.
(2) L-Glutamate 5-semialdehyde <=> (S)-1-Pyrroline-5-carboxylate. L-Glutamate 5-semialdehyde <=> (S)-1-Pyrroline-5-carboxylate + H2O (R03314). Non-enzymatic.
(3) (S)-1-Pyrroline-5-carboxylate <=> L-Proline. L-Proline + NAD+ <=> (S)-1-Pyrroline-5-carboxylate + NADH + H+ (R01248, EC 1.5.1.2). Catalysed by pyrroline-5-carboxylate reductase: A4E84_22985. Alternatively: L-Proline + NADP+ <=> (S)-1-Pyrroline-5-carboxylate + NADPH + H+ (R01251, EC 1.5.1.2). Catalysed by pyrroline-5-carboxylate reductase: A4E84_22985.
(4) L-Proline => (S)-1-Pyrroline-5-carboxylate. L-Proline + Quinone <=> (S)-1-Pyrroline-5-carboxylate + Hydroquinone (R01253, EC 1.5.5.2). Catalysed by proline dehydrogenase: A4E84_28245.

[Proline biosynthesis, glutamate => proline (module M00015, complete in this genome)]
(1) L-Glutamate => L-Glutamyl 5-phosphate. ATP + L-Glutamate <=> ADP + L-Glutamyl 5-phosphate (R00239, EC 2.7.2.11). Catalysed by glutamate 5-kinase: A4E84_13555.
(2) L-Glutamyl 5-phosphate => L-Glutamate 5-semialdehyde. L-Glutamate 5-semialdehyde + Orthophosphate + NADP+ <=> L-Glutamyl 5-phosphate + NADPH + H+ (R03313, EC 1.2.1.41). Catalysed by glutamate-5-semialdehyde dehydrogenase: A4E84_13545.
(3) L-Glutamate 5-semialdehyde <=> (S)-1-Pyrroline-5-carboxylate. L-Glutamate 5-semialdehyde <=> (S)-1-Pyrroline-5-carboxylate + H2O (R03314). Non-enzymatic.
(4) (S)-1-Pyrroline-5-carboxylate <=> L-Proline. Reaction R01251 (A4E84_22985), as in step 3 of module M00972.

[Polyamine biosynthesis, arginine => ornithine => putrescine (module M00134, partly present)]
(1) L-Arginine => L-Ornithine. L-Arginine + H2O <=> L-Ornithine + Urea (R00551, EC 3.5.3.1). Catalysed by arginase: A4E84_34625. Alternatively: L-Arginine + 2 H2O <=> L-Ornithine + CO2 + 2 Ammonia (R13308, EC 3.5.3.27). Catalysed by arginine dihydrolase: A4E84_06000.
(2) L-Ornithine => Putrescine. Reaction R00670. No gene is listed for this step.

[Polyamine biosynthesis, arginine => agmatine => putrescine => spermidine (module M00133, partly present)]
(1) L-Arginine => Agmatine. L-Arginine <=> Agmatine + CO2 (R00566, EC 4.1.1.19). Catalysed by arginine decarboxylase: A4E84_34530.
(2) Agmatine => Putrescine. Reaction R01157. No gene is listed for this step.
(3) New starting compound: S-Adenosyl-L-methionine => S-Adenosylmethioninamine. Reaction R00178. No gene is listed for this step.
(4) S-Adenosylmethioninamine + Putrescine => Spermidine. S-Adenosylmethioninamine + Putrescine <=> 5'-Methylthioadenosine + Spermidine (R01920, EC 2.5.1.16). Catalysed by spermidine synthase: A4E84_21785.

[Further reactions]
* N4-Acetylaminobutanal => 4-Acetamidobutanoate. N4-Acetylaminobutanal + NAD+ + H2O <=> 4-Acetamidobutanoate + NADH + H+ (R05050, EC 1.2.1.3). Catalysed by aldehyde dehydrogenase (NAD+): A4E84_03710, A4E84_08555, A4E84_12050, A4E84_22605, A4E84_25380, A4E84_35915, A4E84_39590.
* gamma-Glutamyl-gamma-aminobutyraldehyde => 4-(L-gamma-Glutamylamino)butanoate. gamma-Glutamyl-gamma-aminobutyraldehyde + NAD+ + H2O <=> 4-(L-gamma-Glutamylamino)butanoate + NADH + H+ (R07417, EC 1.2.1.99). Catalysed by 4-(gamma-glutamylamino)butanal dehydrogenase: A4E84_37285.
* gamma-Glutamyl-gamma-aminobutyraldehyde => 4-(L-gamma-Glutamylamino)butanoate. gamma-Glutamyl-gamma-aminobutyraldehyde + NADP+ + H2O <=> 4-(L-gamma-Glutamylamino)butanoate + NADPH + H+ (R07418, EC 1.2.1.99). Catalysed by 4-(gamma-glutamylamino)butanal dehydrogenase: A4E84_37285.
* L-Arginine <=> Guanidinoacetate. L-Arginine + Glycine <=> L-Ornithine + Guanidinoacetate (R00565, EC 2.1.4.1). Catalysed by glycine amidinotransferase: A4E84_37140.
* L-Glutamate 5-semialdehyde => L-Glutamate. L-Glutamate 5-semialdehyde + NADP+ + H2O <=> L-Glutamate + NADPH + H+ (R13148, EC 1.2.1.88). Catalysed by 1-pyrroline-5-carboxylate dehydrogenase: A4E84_28250.
* 4-Guanidinobutanamide => 4-Guanidinobutanoate. 4-Guanidinobutanamide + H2O <=> 4-Guanidinobutanoate + Ammonia (R03180, EC 3.5.1.4). Catalysed by amidase: A4E84_23865, A4E84_35600, A4E84_35890.
* 4-Aminobutanoate => 4-Guanidinobutanoate. L-Arginine + 4-Aminobutanoate <=> L-Ornithine + 4-Guanidinobutanoate (R01989, EC 2.1.4.1). Catalysed by glycine amidinotransferase: A4E84_37140.
* Agmatine => N-Carbamoylputrescine. Agmatine + H2O <=> N-Carbamoylputrescine + Ammonia (R01416, EC 3.5.3.12). Catalysed by agmatine deiminase: A4E84_28290.
* 4-Aminobutyraldehyde => 4-Aminobutanoate. 4-Aminobutyraldehyde + NADP+ + H2O <=> 4-Aminobutanoate + NADPH + H+ (R01986, EC 1.2.1.3). Catalysed by aldehyde dehydrogenase (NAD+): A4E84_03710, A4E84_08555, A4E84_12050, A4E84_22605, A4E84_25380, A4E84_35915, A4E84_39590.
* 4-Aminobutyraldehyde => 4-Aminobutanoate. 4-Aminobutyraldehyde + NAD+ + H2O <=> 4-Aminobutanoate + NADH + H+ (R02549, EC 1.2.1.3). Catalysed by aldehyde dehydrogenase (NAD+): A4E84_03710, A4E84_08555, A4E84_12050, A4E84_22605, A4E84_25380, A4E84_35915, A4E84_39590.
* Putrescine => N-Acetylputrescine. Acetyl-CoA + Putrescine <=> CoA + N-Acetylputrescine (R01154, EC 2.3.1.57). Catalysed by diamine N-acetyltransferase: A4E84_18115.
* Creatinine => N-Methylhydantoin. Creatinine + H2O <=> N-Methylhydantoin + Ammonia (R02922, EC 3.5.4.21). Catalysed by cytosine/creatinine deaminase: A4E84_24040; cytosine/creatinine deaminase: A4E84_23320.
* N-Methylhydantoin <=> N-Carbamoylsarcosine. ATP + N-Methylhydantoin + 2 H2O <=> ADP + Orthophosphate + N-Carbamoylsarcosine (R03187, EC 3.5.2.14). Catalysed by N-methylhydantoinase B: A4E84_33920.
* L-Glutamate 5-semialdehyde => L-Glutamate. L-Glutamate 5-semialdehyde + NAD+ + H2O <=> L-Glutamate + NADH + H+ (R00245, EC 1.2.1.88). Catalysed by 1-pyrroline-5-carboxylate dehydrogenase: A4E84_28250.
* (S)-1-Pyrroline-5-carboxylate => L-Glutamate. (S)-1-Pyrroline-5-carboxylate + NAD+ + 2 H2O <=> L-Glutamate + NADH + H+ (R00707, EC 1.2.1.88). Catalysed by 1-pyrroline-5-carboxylate dehydrogenase: A4E84_28250.
* L-1-Pyrroline-3-hydroxy-5-carboxylate => Hydroxyproline. Hydroxyproline + NAD+ <=> L-1-Pyrroline-3-hydroxy-5-carboxylate + NADH + H+ (R03291, EC 1.5.1.2). Catalysed by pyrroline-5-carboxylate reductase: A4E84_22985.
* L-1-Pyrroline-3-hydroxy-5-carboxylate => Hydroxyproline. Hydroxyproline + NADP+ <=> L-1-Pyrroline-3-hydroxy-5-carboxylate + NADPH + H+ (R03293, EC 1.5.1.2). Catalysed by pyrroline-5-carboxylate reductase: A4E84_22985.
* L-4-Hydroxyglutamate semialdehyde => L-erythro-4-Hydroxyglutamate. L-erythro-4-Hydroxyglutamate + NADH + H+ <=> L-4-Hydroxyglutamate semialdehyde + NAD+ + H2O (R05051, EC 1.2.1.88). Catalysed by 1-pyrroline-5-carboxylate dehydrogenase: A4E84_28250.
* L-erythro-4-Hydroxyglutamate => (4R)-4-Hydroxy-2-oxoglutarate. L-erythro-4-Hydroxyglutamate + 2-Oxoglutarate <=> (4R)-4-Hydroxy-2-oxoglutarate + L-Glutamate (R05052, EC 2.6.1.1). Catalysed by aspartate aminotransferase: A4E84_24115.
* L-1-Pyrroline-3-hydroxy-5-carboxylate => L-erythro-4-Hydroxyglutamate. L-1-Pyrroline-3-hydroxy-5-carboxylate + NAD+ + 2 H2O <=> L-erythro-4-Hydroxyglutamate + NADH + H+ (R04444, EC 1.2.1.88). Catalysed by 1-pyrroline-5-carboxylate dehydrogenase: A4E84_28250.
* L-1-Pyrroline-3-hydroxy-5-carboxylate => L-erythro-4-Hydroxyglutamate. L-1-Pyrroline-3-hydroxy-5-carboxylate + NADP+ + 2 H2O <=> L-erythro-4-Hydroxyglutamate + NADPH + H+ (R04445, EC 1.2.1.88). Catalysed by 1-pyrroline-5-carboxylate dehydrogenase: A4E84_28250.
* L-Proline <=> D-Proline (R01255, EC 5.1.1.4). Catalysed by proline racemase: A4E84_34310.
* D-Proline => 1-Pyrroline-2-carboxylate. D-Proline + Oxygen <=> 1-Pyrroline-2-carboxylate + Hydrogen peroxide (R02894, EC 1.4.3.3). Catalysed by D-amino-acid oxidase: A4E84_34650.
* Peptide => L-Proline. Peptide + H2O <=> L-Proline + Peptide (R00135, EC 3.4.11.5). Catalysed by proline iminopeptidase: A4E84_21135.

[Other genes on the map]
* A4E84_14605: agmatinase [K25365; EC 3.5.3.7, 3.5.3.10]
* A4E84_04715: flavin-binding oxidoreductase [K29126; EC 1.4.3.11]

[Modules complete in this genome]
* Proline biosynthesis, glutamate => proline (M00015)
* Proline degradation, proline => glutamate (M00970)
* Proline metabolism (M00972)
